MapMan bin: Protein homeostasis > proteolysis > threonine-type peptidase activities
Species: Carica papaya
Database: MapMan bin assignment (PLAZA 5.0)
Identifier: 19.4.4
Parent bin: Protein homeostasis > proteolysis
Child terms with annotated genes: Protein homeostasis > proteolysis > threonine-type peptidase activities > T3-class gamma-glutamyl transpeptidase (GGT) (2)

Protein homeostasis > proteolysis > threonine-type peptidase activities > T3-class gamma-glutamyl transpeptidase (GGT) (2):
Cpa.g.sc78.45, Cpa.g.sc78.47
